# Cobalamin transport and metabolism - Porphyromonas cangingivalis
KEGG pathway pcag04980
Organism: Porphyromonas cangingivalis (Prokaryotes > Bacteria > Bacteroidota > Porphyromonas)
Projected from a reference pathway through KEGG orthologs, so not all of it need apply to this organism.
Class: Organismal Systems > Digestive system

Interactions and regulation (reference wiring, genes placed by orthology)
- Key: -> activation, -| inhibition, => induced expression, =| repressed expression, --- binding, -+- dissociation, ..> indirect effect, -/- lost interaction, ... state change.
- yvqK -> Cob(II)alamin (binding/association)
- Cobamide coenzyme -> mutB/scpA
- Cobamide coenzyme --- NCTC12856_01839 [MMAA]
- NCTC12856_01839 [MMAA] --- mutB/scpA

Genes
- yvqK (NCTC12856_01331): Cob(I)yrinic acid a,c-diamide adenosyltransferase [K00798; EC 2.5.1.17]
- NCTC12856_01839: Probable GTPase Rv1496/MT1543 [K07588; EC 3.6.5.-]
- mutB (NCTC12856_00098): Methylmalonyl-CoA mutase large subunit [K01847; EC 5.4.99.2]
- scpA (NCTC12856_00099): Methylmalonyl-CoA mutase [K01847; EC 5.4.99.2]
